Pathway: Sulfur metabolism - Capsicum annuum (peppers)
KEGG pathway cann00920
Organism: Capsicum annuum (peppers) (Eukaryotes > Plants > Eudicots > Nightshade family)
Genes are placed on KEGG's reference pathway by orthology. The organism may not use every step.
Class: Metabolism > Energy metabolism

[Assimilatory sulfate reduction, plants, sulfate => H2S (module M00987, complete in this genome)]
Step 1: Sulfate <=> Adenylyl sulfate. ATP + Sulfate <=> Diphosphate + Adenylyl sulfate (R00529, EC 2.7.7.4). Catalysed by 3'-phosphoadenosine 5'-phosphosulfate synthase: 107868476, 107868478, 107864673.
Step 2: Adenylyl sulfate => Sulfite. AMP + Sulfite + Glutathione disulfide <=> Adenylyl sulfate + 2 Glutathione (R05717, EC 1.8.4.9). Catalysed by adenylyl-sulfate reductase (glutathione): 107858434, 107859594.
Step 3: Sulfite <=> Hydrogen sulfide. Hydrogen sulfide + 6 Oxidized ferredoxin + 3 H2O <=> Sulfite + 6 Reduced ferredoxin + 6 H+ (R00859, EC 1.8.7.1). Catalysed by sulfite reductase (ferredoxin): 107854050.

[Cysteine biosynthesis, serine => cysteine (module M00021, complete in this genome)]
Step 1: L-Serine => O-Acetyl-L-serine. L-Serine + Acetyl-CoA <=> O-Acetyl-L-serine + CoA (R00586, EC 2.3.1.30). Catalysed by serine O-acetyltransferase: 107878792, 107859794, 107845759, 107840956.
Step 2: O-Acetyl-L-serine + Hydrogen sulfide => L-Cysteine. O-Acetyl-L-serine + Hydrogen sulfide <=> L-Cysteine + Acetate (R00897, EC 2.5.1.47). Catalysed by cysteine synthase: 107864096, 107878799, 107839482, 107839484, 107855629; L-3-cyanoalanine synthase/ cysteine synthase: 107839203.

[Further reactions]
Adenylyl sulfate => 3'-Phosphoadenylyl sulfate. ATP + Adenylyl sulfate <=> ADP + 3'-Phosphoadenylyl sulfate (R00509, EC 2.7.1.25). Catalysed by adenylylsulfate kinase: 107860189, 107848526, 107858643, 124893460; 3'-phosphoadenosine 5'-phosphosulfate synthase: 107868476, 107868478, 107864673.
Sulfate <=> Adenylyl sulfate. ADP + Sulfate <=> Orthophosphate + Adenylyl sulfate (R00530, EC 2.7.7.5). Catalysed by sulfate adenylyltransferase (ADP) / adenylylsulfatase: 107851176.
Adenylyl sulfate => Sulfate. Adenylyl sulfate + H2O <=> AMP + Sulfate (R00531, EC 3.6.2.1). Catalysed by sulfate adenylyltransferase (ADP) / adenylylsulfatase: 107851176.
3'-Phosphoadenylyl sulfate => Adenylyl sulfate. 3'-Phosphoadenylyl sulfate + H2O <=> Adenylyl sulfate + Orthophosphate (R00508, EC 3.1.3.7). Catalysed by 3'(2'), 5'-bisphosphate nucleotidase: 107859432, 107859484, 107863787; 3'(2'), 5'-bisphosphate nucleotidase / inositol polyphosphate 1-phosphatase: 107851478.
Sulfite => Sulfate. Sulfite + Oxygen + H2O <=> Sulfate + Hydrogen peroxide (R00533, EC 1.8.3.1). Catalysed by sulfite oxidase: 107860766.
O-Succinyl-L-homoserine + Hydrogen sulfide => Succinate + L-Homocysteine. O-Succinyl-L-homoserine + Hydrogen sulfide <=> L-Homocysteine + Succinate (R01288, EC 2.5.1.48). Catalysed by cystathionine gamma-synthase: 107868072, 107858737.
S-Sulfanylglutathione => Sulfite. S-Sulfanylglutathione + Oxygen + H2O <=> Glutathione + Sulfite (R08678, EC 1.13.11.18). Catalysed by sulfur dioxygenase: 107863776, 107878548.
Methanethiol => Hydrogen sulfide. Methanethiol + Oxygen + H2O <=> Hydrogen sulfide + Formaldehyde + Hydrogen peroxide (R01851, EC 1.8.3.4). Catalysed by methanethiol oxidase: 107864343.
Thiosulfate => Sulfite. Thiosulfate + Cyanide ion <=> Sulfite + Thiocyanate (R01931, EC 2.8.1.1). Catalysed by thiosulfate/3-mercaptopyruvate sulfurtransferase: 107878883.

[Modules complete in this genome]
Cysteine biosynthesis, serine => cysteine (M00021)
Assimilatory sulfate reduction, plants, sulfate => H2S (M00987)
